# Monobactam biosynthesis - Lacticaseibacillus casei 12A
KEGG pathway lcx00261
Organism: Lacticaseibacillus casei 12A (Prokaryotes > Bacteria > Bacilli > Lacticaseibacillus)
Projected from a reference pathway through KEGG orthologs, so not all of it need apply to this organism.
Class: Metabolism > Biosynthesis of other secondary metabolites

Monobactams are beta-lactam antibiotics containing a monocyclic beta-lactam nucleus, which is structurally different from penicillin and cephalosporin core structures with another fused ring. This diagram shows biosynthesis of nocardicin A, a naturally occurring monobactam, via the pentapeptide formed by condensation of L-4-hydroxyphenylglycine (L-pHPG), L-arginine and L-serine. Other naturally occurring monobactams are also shown but the biosynthetic pathway is not yet fully characterized. Sulfazecin and other 3-aminomonobactamic acid derivatives are derived from serine or threonine, and tabtoxinine-beta-lactam is a phytotoxin. Aztreonam, a synthetic monobactam originally isolated as SQ 26,180 from Chromobacterium violaceum, is the first clinically used monobactam.

Reactions:
L-Aspartate => 4-Phospho-L-aspartate. ATP + L-Aspartate <=> ADP + 4-Phospho-L-aspartate (R00480, EC 2.7.2.4). Catalysed by aspartate kinase: LCA12A_1036, LCA12A_0695.
Pyruvate + L-Aspartate 4-semialdehyde => (2S,4S)-4-Hydroxy-2,3,4,5-tetrahydrodipicolinate. L-Aspartate 4-semialdehyde + Pyruvate <=> (2S,4S)-4-Hydroxy-2,3,4,5-tetrahydrodipicolinate + H2O (R10147, EC 4.3.3.7). Catalysed by 4-hydroxy-tetrahydrodipicolinate synthase: LCA12A_1032, LCA12A_0403.
(2S,4S)-4-Hydroxy-2,3,4,5-tetrahydrodipicolinate => 2,3,4,5-Tetrahydrodipicolinate. 2,3,4,5-Tetrahydrodipicolinate + NAD+ + H2O <=> (2S,4S)-4-Hydroxy-2,3,4,5-tetrahydrodipicolinate + NADH + H+ (R04198, EC 1.17.1.8). Catalysed by 4-hydroxy-tetrahydrodipicolinate reductase: LCA12A_1031.
(2S,4S)-4-Hydroxy-2,3,4,5-tetrahydrodipicolinate => 2,3,4,5-Tetrahydrodipicolinate. 2,3,4,5-Tetrahydrodipicolinate + NADP+ + H2O <=> (2S,4S)-4-Hydroxy-2,3,4,5-tetrahydrodipicolinate + NADPH + H+ (R04199, EC 1.17.1.8). Catalysed by 4-hydroxy-tetrahydrodipicolinate reductase: LCA12A_1031.

Other genes on the map:
LCA12A_1038: aspartate-semialdehyde dehydrogenase [K00133; EC 1.2.1.11]
